A KEGG organism pathway
Organism: Qipengyuania aurantiaca (Prokaryotes > Bacteria > Alphaproteobacteria > Qipengyuania)
The steps and any description are KEGG's general ones. This genome's genes are matched to them by orthology.
Only part of this genome's gene assignments is listed here.

## Reaction sequence 1 (genes listed for only part of it)
(1) Pyruvate => (R)-2-Methylmalate. Reaction R07399.
(2) (R)-2-Methylmalate <=> 2-Methylmaleate. (R)-2-Methylmalate <=> 2-Methylmaleate + H2O (R03896, EC 4.2.1.35). Catalysed by 3-isopropylmalate/(R)-2-methylmalate dehydratase large subunit: leuC (K3148_08905); 3-isopropylmalate/(R)-2-methylmalate dehydratase small subunit: leuD (K3148_08895).
(3) 2-Methylmaleate <=> D-erythro-3-Methylmalate. 2-Methylmaleate + H2O <=> D-erythro-3-Methylmalate (R03898, EC 4.2.1.35). Catalysed by 3-isopropylmalate/(R)-2-methylmalate dehydratase large subunit: leuC; 3-isopropylmalate/(R)-2-methylmalate dehydratase small subunit: leuD.
(4) D-erythro-3-Methylmalate <=> 2-Oxobutanoate. 2-Oxobutanoate + CO2 + NADH + H+ <=> D-erythro-3-Methylmalate + NAD+ (R00994, EC 1.1.1.85). Catalysed by 3-isopropylmalate dehydrogenase: leuB (K3148_00490).

## Further reactions
* Pyruvate => (S)-2-Acetolactate. (S)-2-Acetolactate + CO2 <=> 2 Pyruvate (R00226, EC 2.2.1.6). Catalysed by acetolactate synthase I/II/III large subunit: K3148_10730, ilvB (K3148_13715); acetolactate synthase I/III small subunit: ilvN (K3148_13725).
* Itaconate <=> Itaconyl-CoA. ATP + Itaconate + CoA <=> ADP + Orthophosphate + Itaconyl-CoA (R02404, EC 6.2.1.5). Catalysed by succinyl-CoA synthetase alpha subunit: sucD (K3148_11380); succinyl-CoA synthetase beta subunit: sucC (K3148_04975).

The pathway described above: C5-Branched dibasic acid metabolism - Qipengyuania aurantiaca
KEGG pathway qar00660
Class: Metabolism > Carbohydrate metabolism
